Organism: Cryptococcus deneoformans JEC21. Proteins placed by automatic annotation (unreviewed entries).

Other members. Genes: CND02800 (Q5KII9)

Pathway: glycerol degradation via glycerol kinase pathway (polyol metabolism) in Cryptococcus deneoformans JEC21.
